One subsystem of EMBL GEMs Thioalkalivibrio paradoxus ARh 1, a genome-scale metabolic model of Thioalkalivibrio paradoxus ARh 1: 12 reactions and 9 genes.
The model file names no subsystems; reactions are grouped by the subsystem or pathway that their identifiers have in BiGG, VMH, KEGG or MetaCyc, so a group may be only a fragment of its pathway.

1. Murein D,D-carboxypeptidase (murein5p3p) (periplasm), EC 3.4.16.4
   H2O + Two linked disacharide pentapeptide and tripeptide murein units (uncrosslinked, middle of chain) → D-Alanine + Two linked disacharide tetrapeptide and tripeptide murein units (uncrosslinked, middle of chain)  (periplasm)
   Genes: WP_025367237.1 or WP_025367337.1

2. Murein L,D-carboxypeptidase (murein4p3p) (periplasm), EC 3.4.17.13
   H2O + Two linked disacharide tetrapeptide and tripeptide murein units (uncrosslinked, middle of chain) → D-Alanine + Two linked disacharide tripeptide murein units (uncrosslinked, middle of chain)  (periplasm)

3. Murein polymerizing transglycosylase
   2 Undecaprenyl-diphospho-N-acetylmuramoyl-(N-acetylglucosamine)-L-ala-D-glu-meso-2,6-diaminopimeloyl-D-ala-D-ala [cytosol] → 2 H+ [cytosol] + 2 Undecaprenyl diphosphate [cytosol] + Two linked disacharide pentapeptide murein units (uncrosslinked, middle of chain) [periplasm]
   Genes: WP_006747105.1 or WP_006747559.1 or WP_041483814.1 or (WP_006746402.1 and WP_006747105.1) or (WP_006746402.1 and WP_006747559.1) or (WP_006746402.1 and WP_041483814.1)

4. Murein crosslinking transpeptidase 1A:(A2pm->D-ala) (periplasm)
   Two linked disacharide pentapeptide murein units (uncrosslinked, middle of chain) → D-Alanine + Two disacharide linked murein units, pentapeptide crosslinked tetrapeptide (A2pm->D-ala) (middle of chain)  (periplasm)
   Genes: WP_006747105.1 or WP_006747185.1 or WP_006748600.1 or WP_041483814.1

5. Murein D,D-carboxypeptidase (murein5px4p) (periplasm), EC 3.4.16.4
   H2O + Two disacharide linked murein units, pentapeptide crosslinked tetrapeptide (A2pm->D-ala) (middle of chain) → D-Alanine + Two disacharide linked murein units, tetrapeptide corsslinked tetrapeptide (A2pm->D-ala) (middle of chain)  (periplasm)
   Genes: WP_025367237.1 or WP_025367337.1

6. Murein crosslinking transpeptidase 1B:(A2pm->A2pm) (periplasm)
   Two linked disacharide pentapeptide murein units (uncrosslinked, middle of chain) → D-Alanyl-D-alanine + Two disacharide linked murein units, pentapeptide corsslinked tripeptide (A2pm->A2pm) (middle of chain)  (periplasm)
   Genes: WP_006747105.1 or WP_041483814.1

7. Murein D,D-carboxypeptidase (murein5p5p) (periplasm), EC 3.4.16.4
   H2O + Two linked disacharide pentapeptide murein units (uncrosslinked, middle of chain) → D-Alanine + Two linked disacharide pentapeptide and tetrapeptide murein units (uncrosslinked, middle of chain)  (periplasm)
   Genes: WP_025367237.1 or WP_025367337.1

8. Murein D,D-carboxypeptidase (murein5p4p) (periplasm), EC 3.4.16.4
   H2O + Two linked disacharide pentapeptide and tetrapeptide murein units (uncrosslinked, middle of chain) → D-Alanine + Two linked disacharide tetrapeptide murein units (uncrosslinked, middle of chain)  (periplasm)
   Genes: WP_025367237.1 or WP_025367337.1

9. Murein L,D-carboxypeptidase (murein4p4p) (periplasm), EC 3.4.17.13
   H2O + Two linked disacharide tetrapeptide murein units (uncrosslinked, middle of chain) → D-Alanine + Two linked disacharide tetrapeptide and tripeptide murein units (uncrosslinked, middle of chain)  (periplasm)

10. Murein polymerizing transglycosylase 2 (three linked units)
   Undecaprenyl-diphospho-N-acetylmuramoyl-(N-acetylglucosamine)-L-ala-D-glu-meso-2,6-diaminopimeloyl-D-ala-D-ala [cytosol] + Two linked disacharide pentapeptide murein units (uncrosslinked, middle of chain) [periplasm] → H+ [cytosol] + Undecaprenyl diphosphate [cytosol] + Three linked disacharide pentapeptide murein units (uncrosslinked, middle of chain) [periplasm]
   Genes: WP_006747105.1 or WP_006747327.1 or WP_006747559.1 or WP_041483814.1 or (WP_006746402.1 and WP_006747105.1) or (WP_006746402.1 and WP_006747559.1) or (WP_006746402.1 and WP_041483814.1)

11. Murein crosslinking transpeptidase 1A:(A2pm->D-ala) (periplasm)
   Three linked disacharide pentapeptide murein units (uncrosslinked, middle of chain) → 2 D-Alanine + Three disacharide linked murein units (pentapeptide crosslinked tetrapeptide (A2pm->D-ala) tetrapeptide corsslinked tetrapeptide (A2pm->D-ala)) (middle of chain)  (periplasm)
   Genes: WP_006747105.1 or WP_006747185.1 or WP_006748600.1 or WP_041483814.1

12. Murein D,D-carboxypeptidase (murein5px4px4p) (periplasm), EC 3.4.16.4
   H2O + Three disacharide linked murein units (pentapeptide crosslinked tetrapeptide (A2pm->D-ala) tetrapeptide corsslinked tetrapeptide (A2pm->D-ala)) (middle of chain) → D-Alanine + Three disacharide linked murein units (tetrapeptide crosslinked tetrapeptide (A2pm->D-ala) & tetrapeptide corsslinked tetrapeptide (A2pm->D-ala)) (middle of chain)  (periplasm)
   Genes: WP_025367237.1 or WP_025367337.1

Genes: WP_006747105.1, WP_006747185.1, WP_006748600.1, WP_041483814.1, WP_025367237.1, WP_025367337.1, WP_006747559.1, WP_006746402.1, WP_006747327.1

Subsystem: Murein Biosynthesis